Organism: Lonicera japonica
Source: MapMan bin assignment (PLAZA 5.0)

Chaperone (1):
Lj1A216T24

Chaperone (1):
Lj7P478G59

Chaperone (1):
Lj7A604T65

MapMan bin: Cellular respiration > oxidative phosphorylation > ATP synthase complex > assembly
Identifier: 2.4.6.3
Parent bin: Cellular respiration > oxidative phosphorylation > ATP synthase complex
Child terms with annotated genes: Cellular respiration > oxidative phosphorylation > ATP synthase complex > assembly > chaperone (ATP10) (1); Cellular respiration > oxidative phosphorylation > ATP synthase complex > assembly > chaperone (ATP11) (1); Cellular respiration > oxidative phosphorylation > ATP synthase complex > assembly > chaperone (ATP12) (1)
